Organism: Kribbella voronezhensis. Proteins placed by automatic annotation (unreviewed entries).

Member: enoyl-[acyl-carrier-protein] reductase (NADH) (EC 1.3.1.9). Genes: EV138_0040 (A0A4R7T407)
  a 2,3-saturated acyl-[ACP] + NAD(+) = a (2E)-enoyl-[ACP] + NADH + H(+) [RHEA:10240]

Pathway: mycolic acid biosynthesis (lipid metabolism) in Kribbella voronezhensis.
